One subsystem of Hypericibacter-adhaerens (paromita98/RECONSTRUCTION-OF-GENOME-SCALE-METABOLIC-MODEL), a genome-scale metabolic model of Hypericibacter adhaerens: 4 reactions and 1 gene.

- ATP + ACP + Myristic acid -> PPi + H+ + AMP + Myristoyl-ACP in the cytosol. myristate-[acyl-carrier-protein] ligase (EC 6.2.1.20), encoded by NZ_CP042582_1_1000635_997306.
- ATP + ACP + ddca -> PPi + H+ + AMP + Dodecanoyl-ACP in the cytosol. laurate-[acyl-carrier-protein] ligase (EC 6.2.1.20), encoded by NZ_CP042582_1_1000635_997306.
- ATP + ACP + Decanoate -> PPi + H+ + AMP + Decanoyl-ACP in the cytosol. acyl-[acyl-carrier-protein] synthetase  (n-C10:0) (EC 6.2.1.20), encoded by NZ_CP042582_1_1000635_997306.
- ATP + ACP + octanoate -> PPi + H+ + AMP + Octanoyl-ACP in the cytosol. acyl-[acyl-carrier-protein] synthetase  (n-C8:0) (EC 6.2.1.20), encoded by NZ_CP042582_1_1000635_997306.

Subsystem: heptadecane biosynthesis